Organism: Arabidopsis thaliana
Source: MapMan bin assignment (Mercator4 X4, Ensembl Plants 39)

Genes assigned to this bin (2):
- OXA1 (inner membrane OXA1-like protein)
- OXA1L (inner membrane protein OXA1-like protein)

MapMan bin: Protein translocation > mitochondrion > inner mitochondrion membrane presequence-dependent insertion system > insertase component
Identifier: 23.2.5.1
Parent bin: Protein translocation > mitochondrion > inner mitochondrion membrane presequence-dependent insertion system
